EMBL GEMs Mycoplasma feriruminatoris G5847: NAD Metabolism
Organism: Mycoplasma feriruminatoris G5847
3 reactions and 2 genes.
The model file names no subsystems; reactions are grouped by the subsystem or pathway that their identifiers have in BiGG, VMH, KEGG or MetaCyc, so a group may be only a fragment of its pathway.

1. Nicotinate-mononucleotide adenylyltransferase (NADS2), EC 6.3.5.1
   ATP + Deamino-NAD+ + L-Glutamine + H2O => AMP + L-Glutamate + H+ + NAD+ + Diphosphate  (cytosol)
   Genes: WP_008363879.1

2. Nicotinamide ribonucleotide phosphohydrolase (NMNHYD), EC 3.1.3.5
   H2O + NMN => Phosphate + N Ribosylnicotinamide C11H15N2O5  (cytosol)

3. Purine nucleoside phosphorylase (PNP), EC 2.4.2.1
   Phosphate + N Ribosylnicotinamide C11H15N2O5 <=> H+ + Nicotinamide + Alpha-D-Ribose 1-phosphate  (cytosol)
   Genes: WP_008363504.1